Pyruvate fermentation to lactate in Scopus umbretta

Class: Fermentation. Proteins placed by automatic annotation (unreviewed entries).

Sub-pathway: (S)-lactate from pyruvate
Step 1 of 1: L-lactate dehydrogenase (EC 1.1.1.27). Genes: Ldhb (SCOUMB_R11842, A0A7L4HJB7), Ldha (SCOUMB_R03270, A0A7L4HME2)
  (S)-lactate + NAD(+) = pyruvate + NADH + H(+) [RHEA:23444]
